Ethanolamine degradation in Thalassospira profundimaris

Class: Amine and polyamine degradation. Proteins placed by automatic annotation (unreviewed entries).

Member: ethanolamine ammonia-lyase (EC 4.3.1.7). Genes: eutB (TH30_01330, A0A367X7C2), eutC (TH30_01335, A0A367X892)
  ethanolamine = acetaldehyde + NH4(+) [RHEA:15313]
